# Nicotinate and nicotinamide metabolism - Cronobacter universalis
KEGG pathway cui00760
Organism: Cronobacter universalis (Prokaryotes > Bacteria > Enterobacteria > Cronobacter)
The steps and any description are KEGG's general ones. This genome's genes are matched to them by orthology.
Class: Metabolism > Metabolism of cofactors and vitamins

## NAD biosynthesis, aspartate => quinolinate => NAD (module M00115, complete in this genome)
Step 1: L-Aspartate => Iminoaspartate. L-Aspartate + Oxygen <=> Iminoaspartate + Hydrogen peroxide (R00481, EC 1.4.3.16). Catalysed by L-aspartate oxidase: AFK65_14885.
Step 2: Iminoaspartate => Quinolinate. Quinolinate + 2 H2O + Orthophosphate <=> Iminoaspartate + Glycerone phosphate (R04292, EC 2.5.1.72). Catalysed by quinolinate synthase: AFK65_06210.
Step 3: Quinolinate => Nicotinate D-ribonucleotide. Nicotinate D-ribonucleotide + Diphosphate + CO2 <=> Quinolinate + 5-Phospho-alpha-D-ribose 1-diphosphate (R03348, EC 2.4.2.19). Catalysed by nicotinate-nucleotide pyrophosphorylase (carboxylating): AFK65_03675.
Step 4: Nicotinate D-ribonucleotide <=> Deamino-NAD+. ATP + Nicotinate D-ribonucleotide <=> Diphosphate + Deamino-NAD+ (R03005, EC 2.7.7.1, 2.7.7.18). Catalysed by nicotinate-nucleotide adenylyltransferase: AFK65_05800; HTH-type transcriptional regulator, transcriptional repressor of NAD biosynthesis genes: AFK65_03105.
Step 5: Deamino-NAD+ => NAD+. ATP + Deamino-NAD+ + Ammonia <=> AMP + Diphosphate + NAD+ (R00189, EC 6.3.1.5). Catalysed by NAD+ synthase: nadE (AFK65_08295).

## Further reactions
  Succinate semialdehyde => Succinate. Succinate semialdehyde + NAD+ + H2O <=> Succinate + NADH + H+ (R00713, EC 1.2.1.16, 1.2.1.24). Catalysed by succinate-semialdehyde dehydrogenase / glutarate-semialdehyde dehydrogenase: gabD (AFK65_01895); succinate-semialdehyde dehydrogenase: AFK65_10230.
  Succinate semialdehyde => Succinate. Succinate semialdehyde + NADP+ + H2O <=> Succinate + NADPH + H+ (R00714, EC 1.2.1.16, 1.2.1.79). Catalysed by succinate-semialdehyde dehydrogenase / glutarate-semialdehyde dehydrogenase: gabD; succinate-semialdehyde dehydrogenase: AFK65_10230.
  Nicotinate D-ribonucleotide <=> Nicotinate. Nicotinate D-ribonucleotide + Diphosphate + ADP + Orthophosphate <=> Nicotinate + 5-Phospho-alpha-D-ribose 1-diphosphate + ATP + H2O + H+ (R01724, EC 6.3.4.21). Catalysed by nicotinate phosphoribosyltransferase: AFK65_07110.
  Nicotinate D-ribonucleotide => Nicotinate D-ribonucleoside. Nicotinate D-ribonucleotide + H2O <=> Nicotinate D-ribonucleoside + Orthophosphate (R03346, EC 3.1.3.5). Catalysed by 5'-nucleotidase: AFK65_05915; 5'/3'-nucleotidase: surE (AFK65_15415); 5'-nucleotidase / UDP-sugar diphosphatase: ushA (AFK65_05320).
  Nicotinate D-ribonucleoside <=> Nicotinate. Nicotinate D-ribonucleoside + Orthophosphate <=> Nicotinate + alpha-D-Ribose 1-phosphate + H+ (R02295, EC 2.4.2.1). Catalysed by purine-nucleoside phosphorylase: deoD (AFK65_03080).
  Deamino-NAD+ => Nicotinate D-ribonucleotide. Deamino-NAD+ + H2O <=> AMP + Nicotinate D-ribonucleotide (R03004, EC 3.6.1.22, 3.6.1.9). Catalysed by NAD+ diphosphatase: nudC (AFK65_01660); nucleoside triphosphate diphosphatase: mazG (AFK65_15535).
  Nicotinamide => Nicotinate. Nicotinamide + H2O <=> Nicotinate + Ammonia (R01268, EC 3.5.1.19). Catalysed by nicotinamidase/pyrazinamidase: AFK65_08205.
  NAD+ => Nicotinamide D-ribonucleotide. NAD+ + H2O <=> AMP + Nicotinamide D-ribonucleotide (R00103, EC 3.6.1.22, 3.6.1.9). Catalysed by NAD+ diphosphatase: nudC; nucleoside triphosphate diphosphatase: mazG.
  Nicotinamide D-ribonucleotide <=> NAD+. ATP + Nicotinamide D-ribonucleotide <=> Diphosphate + NAD+ (R00137, EC 2.7.7.1, 2.7.7.18). Catalysed by nicotinate-nucleotide adenylyltransferase: AFK65_05800; HTH-type transcriptional regulator, transcriptional repressor of NAD biosynthesis genes: AFK65_03105.
  NAD+ => NADP+. ATP + NAD+ <=> ADP + NADP+ (R00104, EC 2.7.1.23). Catalysed by NAD+ kinase: ppnK (AFK65_15085).
  NAD+ <=> NADP+. NADPH + NAD+ <=> NADP+ + NADH (R00112, EC 1.6.1.1). Catalysed by NAD(P) transhydrogenase: AFK65_00765.
  NAD+ => Nicotinamide. NAD+ + Histone N6-acetyl-L-lysine + H2O <=> Nicotinamide + Histone-L-lysine + O-Acetyl-ADP-ribose + H+ (R10633, EC 2.3.1.286). Catalysed by NAD-dependent protein deacetylase/lipoamidase: AFK65_07855.
  NAD+ => Nicotinamide. NAD+ + Protein N6-acetyl-L-lysine + H2O <=> Nicotinamide + Protein lysine + O-Acetyl-ADP-ribose + H+ (R10634, EC 2.3.1.286). Catalysed by NAD-dependent protein deacetylase/lipoamidase: AFK65_07855.
  NAD+ <=> NADP+. NADPH + NAD+ + H+ <=> NADP+ + NADH + H+ (R13176, EC 7.1.1.1). Catalysed by proton-translocating NAD(P)+ transhydrogenase subunit alpha: pntA (AFK65_09170); proton-translocating NAD(P)+ transhydrogenase subunit beta: pntB (AFK65_09175).
  Nicotinamide D-ribonucleotide <=> Nicotinamide. Nicotinamide D-ribonucleotide + Diphosphate <=> Nicotinamide + 5-Phospho-alpha-D-ribose 1-diphosphate (R01271, EC 2.4.2.12). Catalysed by nicotinamide phosphoribosyltransferase: AFK65_18115.
  Nicotinamide D-ribonucleotide => Nicotinate D-ribonucleotide. Nicotinamide D-ribonucleotide + H2O <=> Nicotinate D-ribonucleotide + Ammonia (R02322, EC 3.5.1.42). Catalysed by nicotinamide-nucleotide amidase: AFK65_15310.
  Nicotinamide D-ribonucleotide => Nicotinamide-beta-riboside. Nicotinamide D-ribonucleotide + H2O <=> Nicotinamide-beta-riboside + Orthophosphate (R02323, EC 3.1.3.5). Catalysed by 5'-nucleotidase: AFK65_05915; 5'/3'-nucleotidase: surE; 5'-nucleotidase / UDP-sugar diphosphatase: ushA.
  Nicotinamide-beta-riboside <=> Nicotinamide. Nicotinamide-beta-riboside + Orthophosphate <=> Nicotinamide + alpha-D-Ribose 1-phosphate (R02294, EC 2.4.2.1). Catalysed by purine-nucleoside phosphorylase: deoD.
  Nicotinamide-beta-riboside => Nicotinamide D-ribonucleotide. ATP + Nicotinamide-beta-riboside <=> ADP + Nicotinamide D-ribonucleotide (R02324, EC 2.7.1.22). Catalysed by HTH-type transcriptional regulator, transcriptional repressor of NAD biosynthesis genes: AFK65_03105.

## Compounds on the reference map, across all species
NAD+; NADP+; Pyruvate; Succinate; L-Aspartate; Glycerone phosphate; Fumarate; Nicotinamide; Propanoate; Succinate semialdehyde; Nicotinate; 4-Aminobutanoate; Nicotinamide D-ribonucleotide; Nicotine; Deamino-NAD+; 2,3-Dimethylmaleate; 6-Hydroxynicotinate; (S)-6-Hydroxynicotine; 2,5-Dihydroxypyridine; Nicotinate D-ribonucleotide; 6-Hydroxypseudooxynicotine; Maleic acid; Maleamate; Methylitaconate; 1-Methylnicotinamide; 2-Methyleneglutarate; (R)-6-Hydroxynicotine; 2,6-Dihydroxypyridine; Nicotinamide-beta-riboside; 2,3,6-Trihydroxypyridine; (2R,3S)-2,3-Dimethylmalate; Quinolinate; 6-Oxo-1,4,5,6-tetrahydronicotinate; Nicotinurate; Iminoaspartate; Nicotinate D-ribonucleoside; N1-Methyl-2-pyridone-5-carboxamide; N1-Methyl-4-pyridone-5-carboxamide; 1-Methylpyrrolinium; 2,6-Dihydroxynicotinate; 2,6-Dihydroxypseudooxynicotine; 4-Methylaminobutyrate; 2,6-Dihydroxy-N-methylmyosmine; Blue pigment; 2-Formylglutarate; (R)-Nicotine; (S)-2-(Hydroxymethyl)glutarate; N-Formylmaleamic acid; 4-Oxo-1-(3-pyridyl)-1-butanone; 3-Succinoylpyridine; 6-Hydroxy-3-succinoylpyridine; Pseudooxynicotine; 3,3'-Bipyridine-2,2',5,5',6,6'-hexol; 5-(N-Methyl-4,5-dihydro-1H-pyrrol-2-yl)pyridin-2-ol; N-Methylmyosmine

## Modules complete in this genome
  NAD biosynthesis, aspartate => quinolinate => NAD (M00115)

## Related pathways
  Citrate cycle (TCA cycle); Alanine, aspartate and glutamate metabolism; Tryptophan metabolism; Pyruvate metabolism; C5-Branched dibasic acid metabolism
